Spermidine biosynthesis in Haloferax elongans ATCC BAA-1513

Class: Amine and polyamine biosynthesis. Proteins placed by automatic annotation (unreviewed entries).

Sub-pathway: spermidine from putrescine
Step 1 of 1: spermidine synthase (EC 2.5.1.16). Genes: speE (C453_19260, M0H8W1), speE (C453_03549, M0HW98)
  S-adenosyl 3-(methylsulfanyl)propylamine + putrescine = S-methyl-5'-thioadenosine + spermidine + H(+) [RHEA:12721]
